A KEGG organism pathway
Organism: Corynebacterium minutissimum (Prokaryotes > Bacteria > Actinomycetota > Corynebacterium)
The steps and any description are KEGG's general ones. This genome's genes are matched to them by orthology.

Genes
ssb1 (NCTC10288_00122): single-stranded DNA-binding protein [K03111]
ssb3 (NCTC10288_00512): Single-stranded DNA-binding protein [K03111]
recF (NCTC10288_02534): recombination protein F [K03629]
recO (NCTC10288_00637): DNA repair protein RecO [K03584]
recR (NCTC10288_02366): recombination protein RecR [K06187]
recA (NCTC10288_00979): recombinase [K03553]
polA (NCTC10288_01135): DNA polymerase I [K02335; EC 2.7.7.7]
ruvA (NCTC10288_01090): holliday junction DNA helicase [K03550]
ruvB (NCTC10288_01091): Holliday junction DNA helicase RuvB [K03551; EC 5.6.2.4]
ruvC (NCTC10288_01089): crossover junction endodeoxyribonuclease [K01159; EC 3.1.21.10]
NCTC10288_00063: putative transcriptional regulator [K03655; EC 5.6.2.4]
recG (NCTC10288_01360): ATP-dependent DNA helicase [K03655; EC 5.6.2.4]
dnaE (NCTC10288_00840): DNA polymerase III subunit alpha [K02337; EC 2.7.7.7]
dnaN (NCTC10288_02535): DNA polymerase III subunit beta [K02338; EC 2.7.7.7]
dnaX (NCTC10288_02368): DNA polymerase III subunits gamma and tau [K02343; EC 2.7.7.7]
holA (NCTC10288_00589): DNA polymerase III subunit delta [K02340; EC 2.7.7.7]
holB (NCTC10288_02310): DNA polymerase III subunit delta' [K02341; EC 2.7.7.7]
polC (NCTC10288_00850): DNA polymerase III epsilon subunit [K02342; EC 2.7.7.7]
dnaQ3 (NCTC10288_01392): DNA polymerase III, epsilon subunit [K02342; EC 2.7.7.7]
dnaQ2 (NCTC10288_01424): DNA polymerase III subunit epsilon [K02342; EC 2.7.7.7]
dnaQ1 (NCTC10288_02362): DNA polymerase III subunit epsilon [K02342; EC 2.7.7.7]
priA (NCTC10288_01339): primosome assembly protein PriA [K04066; EC 5.6.2.4]

The pathway described above: Homologous recombination - Corynebacterium minutissimum
KEGG pathway cmin03440
Class: Genetic Information Processing > Replication and repair
